A KEGG organism pathway
Organism: Thermomonospora curvata (Prokaryotes > Bacteria > Actinomycetota > Thermomonospora)
Genes are placed on KEGG's reference pathway by orthology. The organism may not use every step.

Reaction sequence 1:
Step 1: D-Glyceraldehyde 3-phosphate + Pyruvate <=> 1-Deoxy-D-xylulose 5-phosphate. Pyruvate + D-Glyceraldehyde 3-phosphate <=> 1-Deoxy-D-xylulose 5-phosphate + CO2 (R05636, EC 2.2.1.7). Catalysed by 1-deoxy-D-xylulose-5-phosphate synthase: Tcur_1755.
Step 2: 1-Deoxy-D-xylulose 5-phosphate => 2-C-Methyl-D-erythritol 4-phosphate. 2-C-Methyl-D-erythritol 4-phosphate + NADP+ <=> 1-Deoxy-D-xylulose 5-phosphate + NADPH + H+ (R05688, EC 1.1.1.267). Catalysed by 1-deoxy-D-xylulose-5-phosphate reductoisomerase: Tcur_3372.
Step 3: 2-C-Methyl-D-erythritol 4-phosphate => 4-(Cytidine 5'-diphospho)-2-C-methyl-D-erythritol. 2-C-Methyl-D-erythritol 4-phosphate + CTP <=> 4-(Cytidine 5'-diphospho)-2-C-methyl-D-erythritol + Diphosphate (R05633, EC 2.7.7.60). Catalysed by 2-C-methyl-D-erythritol 4-phosphate cytidylyltransferase: Tcur_4111.
Step 4: 4-(Cytidine 5'-diphospho)-2-C-methyl-D-erythritol => 2-Phospho-4-(cytidine 5'-diphospho)-2-C-methyl-D-erythritol. 4-(Cytidine 5'-diphospho)-2-C-methyl-D-erythritol + ATP <=> 2-Phospho-4-(cytidine 5'-diphospho)-2-C-methyl-D-erythritol + ADP (R05634, EC 2.7.1.148). Catalysed by 4-diphosphocytidyl-2-C-methyl-D-erythritol kinase: Tcur_0987.
Step 5: 2-Phospho-4-(cytidine 5'-diphospho)-2-C-methyl-D-erythritol => 2-C-Methyl-D-erythritol 2,4-cyclodiphosphate. 2-Phospho-4-(cytidine 5'-diphospho)-2-C-methyl-D-erythritol <=> 2-C-Methyl-D-erythritol 2,4-cyclodiphosphate + CMP (R05637, EC 4.6.1.12). Catalysed by 2-C-methyl-D-erythritol 2,4-cyclodiphosphate synthase: Tcur_0704.
Step 6: 2-C-Methyl-D-erythritol 2,4-cyclodiphosphate => 1-Hydroxy-2-methyl-2-butenyl 4-diphosphate. 2-C-Methyl-D-erythritol 2,4-cyclodiphosphate + 2 Reduced ferredoxin <=> 1-Hydroxy-2-methyl-2-butenyl 4-diphosphate + H2O + 2 Oxidized ferredoxin (R08689, EC 1.17.7.1). Catalysed by (E)-4-hydroxy-3-methylbut-2-enyl-diphosphate synthase: Tcur_3370. Alternatively: 1-Hydroxy-2-methyl-2-butenyl 4-diphosphate + H2O + Oxidized flavodoxin <=> 2-C-Methyl-D-erythritol 2,4-cyclodiphosphate + Reduced flavodoxin (R10859, EC 1.17.7.3). Catalysed by (E)-4-hydroxy-3-methylbut-2-enyl-diphosphate synthase: Tcur_3370.
Step 7: 1-Hydroxy-2-methyl-2-butenyl 4-diphosphate => Isopentenyl diphosphate. 1-Hydroxy-2-methyl-2-butenyl 4-diphosphate + 2 Reduced ferredoxin + 2 H+ <=> Isopentenyl diphosphate + 2 Oxidized ferredoxin + H2O (R05884, EC 1.17.7.4). Catalysed by 4-hydroxy-3-methylbut-2-en-1-yl diphosphate reductase: Tcur_1091.
Step 8: Isopentenyl diphosphate <=> Dimethylallyl diphosphate (R01123, EC 5.3.3.2). Catalysed by isopentenyl-diphosphate Delta-isomerase: Tcur_1754.

Reaction sequence 2:
Step 1: Dimethylallyl diphosphate + Isopentenyl diphosphate => Geranyl diphosphate. Dimethylallyl diphosphate + Isopentenyl diphosphate <=> Diphosphate + Geranyl diphosphate (R01658, EC 2.5.1.1). Catalysed by geranylgeranyl diphosphate synthase, type I: Tcur_3027.
Step 2: Geranyl diphosphate + Isopentenyl diphosphate => trans,trans-Farnesyl diphosphate. Geranyl diphosphate + Isopentenyl diphosphate <=> Diphosphate + trans,trans-Farnesyl diphosphate (R02003, EC 2.5.1.10). Catalysed by geranylgeranyl diphosphate synthase, type I: Tcur_3027.
Step 3: trans,trans-Farnesyl diphosphate + Isopentenyl diphosphate => Geranylgeranyl diphosphate. trans,trans-Farnesyl diphosphate + Isopentenyl diphosphate <=> Diphosphate + Geranylgeranyl diphosphate (R02061, EC 2.5.1.29). Catalysed by geranylgeranyl diphosphate synthase, type I: Tcur_3027.

Further reactions:
- Acetyl-CoA <=> Acetoacetyl-CoA. 2 Acetyl-CoA <=> CoA + Acetoacetyl-CoA (R00238, EC 2.3.1.16, 2.3.1.9). Catalysed by acetyl-CoA C-acetyltransferase: Tcur_3474, Tcur_3495, Tcur_3981, Tcur_1472, Tcur_2713, Tcur_1860, Tcur_3654, Tcur_3890, Tcur_0842, Tcur_1045, Tcur_4616.
- Acetoacetyl-CoA + Acetyl-CoA => (S)-3-Hydroxy-3-methylglutaryl-CoA. (S)-3-Hydroxy-3-methylglutaryl-CoA + CoA <=> Acetyl-CoA + H2O + Acetoacetyl-CoA (R01978, EC 2.3.3.10). Catalysed by hydroxymethylglutaryl-CoA synthase: Tcur_2714.
- Geranyl diphosphate + Isopentenyl diphosphate => 2-cis,6-trans-Farnesyl diphosphate. Geranyl diphosphate + Isopentenyl diphosphate <=> 2-cis,6-trans-Farnesyl diphosphate + Diphosphate (R08528, EC 2.5.1.68). Catalysed by short-chain Z-isoprenyl diphosphate synthase: Tcur_1075.
- 2-cis,6-trans-Farnesyl diphosphate => trans,polycis-Polyprenyl diphosphate. 2-cis,6-trans-Farnesyl diphosphate + n Isopentenyl diphosphate <=> n Diphosphate + trans,polycis-Polyprenyl diphosphate (R09731, EC 2.5.1.88). Catalysed by trans,polycis-polyprenyl diphosphate synthase: Tcur_3231.
- 1-Hydroxy-2-methyl-2-butenyl 4-diphosphate => Dimethylallyl diphosphate. Dimethylallyl diphosphate + 2 Oxidized ferredoxin + H2O <=> 1-Hydroxy-2-methyl-2-butenyl 4-diphosphate + 2 Reduced ferredoxin + 2 H+ (R08210, EC 1.17.7.4). Catalysed by 4-hydroxy-3-methylbut-2-en-1-yl diphosphate reductase: Tcur_1091.

Name of this pathway: Terpenoid backbone biosynthesis - Thermomonospora curvata
KEGG pathway tcu00900
Class: Metabolism > Metabolism of terpenoids and polyketides

Terpenoids, also known as isoprenoids, are a large class of natural products consisting of isoprene (C5) units. There are two biosynthetic pathways, the mevalonate pathway and the non-mevalonate pathway or the MEP/DOXP pathway, for the terpenoid building blocks: isopentenyl diphosphate (IPP) and dimethylallyl diphosphate (DMAPP). The action of prenyltransferases then generates higher-order building blocks: geranyl diphosphate (GPP), farsenyl diphosphate (FPP), and geranylgeranyl diphosphate (GGPP), which are the precursors of monoterpenoids (C10), sesquiterpenoids (C15), and diterpenoids (C20), respectively. Condensation of these building blocks gives rise to the precursors of sterols (C30) and carotenoids (C40). The MEP/DOXP pathway is absent in higher animals and fungi, but in green plants the MEP/DOXP and mevalonate pathways co-exist in separate cellular compartments. The MEP/DOXP pathway, operating in the plastids, is responsible for the formation of essential oil monoterpenes and linalyl acetate, some sesquiterpenes, diterpenes, and carotenoids and phytol. The mevalonate pathway, operating in the cytosol, gives rise to triterpenes, sterols, and most sesquiterpenes.

Modules complete in this genome:
- C10-C20 isoprenoid biosynthesis, bacteria (M00364)
- C10-C20 isoprenoid biosynthesis, archaea (M00365)
- C5 isoprenoid biosynthesis, non-mevalonate pathway (M00096)
